GDP-L-fucose biosynthesis via de novo pathway in Pontibacter diazotrophicus

Class: Nucleotide-sugar biosynthesis. Proteins placed by automatic annotation (unreviewed entries).

Sub-pathway: GDP-L-fucose from GDP-alpha-D-mannose
Step 2 of 2: GDP-L-fucose synthase (EC 1.1.1.271). Genes: fcl (DXT99_25315, A0A3D8L100), fcl (DXT99_13040, A0A3D8LBR7)
  GDP-beta-L-fucose + NADP(+) = GDP-4-dehydro-alpha-D-rhamnose + NADPH + H(+) [RHEA:18885]
